EMBL GEMs Roseovarius nanhaiticus DSM 29590: PHAs Metabolism
Organism: Roseovarius nanhaiticus DSM 29590
24 reactions and 2 genes.
The model file names no subsystems; reactions are grouped by the subsystem or pathway that their identifiers have in BiGG, VMH, KEGG or MetaCyc, so a group may be only a fragment of its pathway.

reaction | equation | compartment | EC | gene rule | PMID
3 Hydroxyacyl ACPCoA Transacylase | (R)-3-Hydroxydecanoyl-[acyl-carrier protein] + CoA <=> Acyl carrier protein + (R)-Hydroxydecanoyl-CoA | cytosol | - | - | -
3 Hydroxyacyl ACPCoA Transacylase | (R)-3-Hydroxydodecanoyl-[acyl-carrier protein] + CoA <=> Acyl carrier protein + (R)-3-Hydroxydodecanoyl-CoA | cytosol | - | - | -
3 Hydroxyacyl ACPCoA Transacylase | (R)-3-Hydroxytetradecanoyl-[acyl-carrier protein] + CoA <=> Acyl carrier protein + (R)-3-hydroxytetradecanoyl-coa | cytosol | - | - | -
3 Hydroxyacyl ACPCoA Transacylase | (R)-3-Hydroxyhexanoyl-[acyl-carrier protein] + CoA <=> Acyl carrier protein + (R)-Hydroxyhexanoyl-CoA | cytosol | - | - | -
3 Hydroxyacyl ACPCoA Transacylase | (R)-3-Hydroxyoctanoyl-[acyl-carrier protein] + CoA <=> Acyl carrier protein + (R)-Hydroxyoctanoyl-CoA | cytosol | - | - | -
PHAPC80 | (R)-Hydroxyoctanoyl-CoA + Medium-chain length Polyhydroxyalkanoate growing. => CoA + C8:0-Medium-chain length Polyhydroxyalkanoate. | cytosol | - | WP_083687009.1 | -
DPHAPC80 | CoA + C8:0-Medium-chain length Polyhydroxyalkanoate. => (R)-Hydroxyoctanoyl-CoA + Medium-chain length Polyhydroxyalkanoate growing. | cytosol | - | - | -
3R  3 Hydroxyacyl CoANADP oxidoreductase | 3-Oxooctanoyl-CoA + H+ + NADPH <=> NADP+ + (R)-Hydroxyoctanoyl-CoA | cytosol | 1.1.1.36 | WP_076531914.1 | -
PHAPC100 | (R)-Hydroxydecanoyl-CoA + Medium-chain length Polyhydroxyalkanoate growing. => CoA + C10:0-Medium-chain length Polyhydroxyalkanoate. | cytosol | - | WP_083687009.1 | -
DPHAPC100 | CoA + C10:0-Medium-chain length Polyhydroxyalkanoate. => (R)-Hydroxydecanoyl-CoA + Medium-chain length Polyhydroxyalkanoate growing. | cytosol | - | - | -
3R  3 Hydroxyacyl CoANADP oxidoreductase | 3-Oxodecanoyl-CoA + H+ + NADPH <=> NADP+ + (R)-Hydroxydecanoyl-CoA | cytosol | 1.1.1.36 | WP_076531914.1 | -
PHAPC120 | (R)-3-Hydroxydodecanoyl-CoA + Medium-chain length Polyhydroxyalkanoate growing. => CoA + C12:0-Medium-chain length Polyhydroxyalkanoate. | cytosol | - | WP_083687009.1 | -
DPHAPC120 | CoA + C12:0-Medium-chain length Polyhydroxyalkanoate. => (R)-3-Hydroxydodecanoyl-CoA + Medium-chain length Polyhydroxyalkanoate growing. | cytosol | - | - | -
R  Hydroxyacyl CoANADP oxidoreductase | 3-Oxododecanoyl-CoA + H+ + NADPH <=> NADP+ + (R)-3-Hydroxydodecanoyl-CoA | cytosol | - | WP_076531914.1 | -
PHAPC121 | (R)-Hydroxydodecanoyl-5-en-CoA + Medium-chain length Polyhydroxyalkanoate growing. => CoA + C12:1-Medium-chain length Polyhydroxyalkanoate. | cytosol | - | WP_083687009.1 | -
DPHAPC121 | CoA + C12:1-Medium-chain length Polyhydroxyalkanoate. => (R)-Hydroxydodecanoyl-5-en-CoA + Medium-chain length Polyhydroxyalkanoate growing. | cytosol | - | - | -
PHAPC140 | (R)-3-hydroxytetradecanoyl-coa + Medium-chain length Polyhydroxyalkanoate growing. => CoA + C14:0-Medium-chain length Polyhydroxyalkanoate. | cytosol | - | WP_083687009.1 | -
DPHAPC140 | CoA + C14:0-Medium-chain length Polyhydroxyalkanoate. => (R)-3-hydroxytetradecanoyl-coa + Medium-chain length Polyhydroxyalkanoate growing. | cytosol | - | - | -
3R  3 Hydroxyacyl CoANADP oxidoreductase | 3-Oxotetradecanoyl-CoA + H+ + NADPH <=> NADP+ + (R)-3-hydroxytetradecanoyl-coa | cytosol | 1.1.1.36 | WP_076531914.1 | -
PHAPC141 | (R)-3-hydroxy-cis-myristol-7-eoyl-CoA + Medium-chain length Polyhydroxyalkanoate growing. => CoA + C14:1-Medium-chain length Polyhydroxyalkanoate. | cytosol | - | WP_083687009.1 | -
DPHAPC141 | CoA + C14:1-Medium-chain length Polyhydroxyalkanoate. => (R)-3-hydroxy-cis-myristol-7-eoyl-CoA + Medium-chain length Polyhydroxyalkanoate growing. | cytosol | - | - | -
PHAPC60 | (R)-Hydroxyhexanoyl-CoA + Medium-chain length Polyhydroxyalkanoate growing. => CoA + C6:0-Medium-chain length Polyhydroxyalkanoate | cytosol | - | WP_083687009.1 | -
DPHAPC60 | CoA + C6:0-Medium-chain length Polyhydroxyalkanoate => (R)-Hydroxyhexanoyl-CoA + Medium-chain length Polyhydroxyalkanoate growing. | cytosol | - | - | -
3R  3 Hydroxyacyl CoANADP oxidoreductase | 3-Oxohexanoyl-CoA + H+ + NADPH <=> NADP+ + (R)-Hydroxyhexanoyl-CoA | cytosol | 1.1.1.36 | WP_076531914.1 | -